# Acarbose and validamycin biosynthesis - Cellulosimicrobium sp. TH-20
KEGG pathway cet00525
Organism: Cellulosimicrobium sp. TH-20 (Prokaryotes > Bacteria > Actinomycetota > Cellulosimicrobium)
Genes are placed on KEGG's reference pathway by orthology. The organism may not use every step.
Class: Metabolism > Biosynthesis of other secondary metabolites

Reactions
- Acarbose => Acarbose 7IV-phosphate. ATP + Acarbose <=> ADP + Acarbose 7IV-phosphate (R11184, EC 2.7.1.187). Catalysed by acarbose 7IV-phosphotransferase: B8281_01830.
- D-Glucose 1-phosphate => dTDP-glucose. dTTP + D-Glucose 1-phosphate <=> Diphosphate + dTDP-glucose (R02328, EC 2.7.7.24). Catalysed by glucose-1-phosphate thymidylyltransferase: B8281_08905.
- dTDP-glucose => dTDP-4-oxo-6-deoxy-D-glucose. dTDP-glucose <=> dTDP-4-oxo-6-deoxy-D-glucose + H2O (R06513, EC 4.2.1.46). Catalysed by dTDP-glucose 4,6-dehydratase: B8281_08910, B8281_11880.
